Target: Trpm7
Organism: Rattus norvegicus (translated from human by orthology)
Identifier: Q925B3
Protein name: Transient receptor potential cation channel subfamily M member 7

Regulation collected from pathway and interaction resources:
- A6I0K5 activates (majority of sources) or inhibits Trpm7 [HPRD, RLIMS-P, SIGNOR, TRIP, Wang; PMID 14976260, 26563869, 24858416, 24385424]
- Trpm7 (Transient receptor potential cation channel subfamily M member 7) acts on Trpm7 [HPRD, Kinexus, PhosphoSite, iPTMnet, phosphoELM; PMID 14594813, 15781465, 18365021]
- A0A0G2JZE6 inhibits Trpm7 [TRIP; PMID 18258429]
- Signalling regulators without a cited paper, each activates Trpm7: Mlkl [KEGG]
- Phosphorylation at Thr1163 by Trpm7 [KEA, PhosphoSite; PMID 18365021]
- Phosphorylation at Ser1191 by Trpm7 [KEA, PhosphoSite; PMID 18365021]
- Phosphorylation at Ser1193 by Trpm7 [KEA, PhosphoSite; PMID 18365021]
- Phosphorylation at Ser1255 by Trpm7 [KEA, PhosphoSite, RLIMS-P; PMID 18365021, 28220887]
- Phosphorylation at Ser1258 by Trpm7 [KEA, PhosphoSite; PMID 18365021]
- Phosphorylation at Thr1265 by Trpm7 [KEA, PhosphoSite; PMID 18365021]
- Phosphorylation at Ser1271 by Trpm7 [KEA, PhosphoSite; PMID 18365021]
- Phosphorylation at Ser1287 by Trpm7 [KEA, PhosphoSite; PMID 18365021]
- Phosphorylation at Ser1360 by Trpm7 [KEA, PhosphoSite; PMID 18365021]
- Phosphorylation at Ser1389 by Trpm7 [KEA, PhosphoSite; PMID 18365021]
- Phosphorylation at Ser1390 by Trpm7 [KEA, PhosphoSite; PMID 18365021]
- Phosphorylation at Ser1403 by Trpm7 [PhosphoSite]
- Phosphorylation at Ser1405 by Trpm7 [HPRD, KEA, PhosphoSite; PMID 18365021]
- Phosphorylation at Ser1409 by Trpm7 [KEA, PhosphoSite; PMID 18365021]
- Phosphorylation at Ser1463 by Trpm7 [KEA, PhosphoSite; PMID 18365021]
- Phosphorylation at Ser1479 by Trpm7 [HPRD, KEA, PhosphoSite, phosphoELM; PMID 18365021]
- Phosphorylation at Thr1482 by Trpm7 [KEA, PhosphoSite, RLIMS-P; PMID 18365021, 25079291]
- Phosphorylation at Ser1495 by Trpm7 [KEA, PhosphoSite; PMID 18365021]
- Phosphorylation at Ser1511 by Trpm7 [PhosphoSite]
- Phosphorylation at Ser1513 by Trpm7 [HPRD, PhosphoSite, RLIMS-P; PMID 18365021]
- Phosphorylation at Ser1569 by Trpm7 [HPRD, KEA, PhosphoSite, RLIMS-P; PMID 15781465, 18365021, 25079291, 28220887]
- Phosphorylation at Ser1598 by Trpm7 [KEA, PhosphoSite; PMID 18365021]
- Phosphorylation at Ser1616 by Trpm7 [KEA, PhosphoSite; PMID 18365021]
- Phosphorylation at Ser1662 by Trpm7 [KEA, PhosphoSite; PMID 18365021]
- Phosphorylation at Ser1696 by Trpm7 [KEA, PhosphoSite; PMID 18365021]
- Phosphorylation at Ser1852 by Trpm7 [KEA, PhosphoSite; PMID 18365021]